Trehalose biosynthesis in Geodermatophilus amargosae

Class: Glycan biosynthesis. Proteins placed by automatic annotation (unreviewed entries).

Member: trehalose-phosphatase (EC 3.1.3.12). Genes: SAMN05660657_05677 (A0A1I7DED7)
  alpha,alpha-trehalose 6-phosphate + H2O = alpha,alpha-trehalose + phosphate [RHEA:23420]
Other members. Genes: SAMN05660657_01459 (A0A1I6YTR8)
